Oxidative phosphorylation in Sugiyamaella lignohabitans

Class: Energy metabolism. Proteins placed by automatic annotation (unreviewed entries).

Other members. Genes: COX13 (AWJ20_5106, A0A167EJB8)
